# Fluorobenzoate degradation - Delftia sp. Cs1-4
KEGG pathway del00364
Organism: Delftia sp. Cs1-4 (Prokaryotes > Bacteria > Betaproteobacteria > Delftia)
Derived from the reference map by orthology, which does not show that the pathway is active here.
Class: Metabolism > Xenobiotics biodegradation and metabolism

Reactions
  5-Fluoromuconolactone => 2-Maleylacetate. 5-Fluoromuconolactone + H2O <=> 2-Maleylacetate + Hydrofluoric acid (R08120, EC 3.1.1.45). Catalysed by carboxymethylenebutenolidase: DelCs14_1288.
  3-Fluoro-cis,cis-muconate <=> 4-Fluoromuconolactone (R08116, EC 5.5.1.1). Catalysed by muconate cycloisomerase: DelCs14_4772.
  4-Fluoromuconolactone => 2-Maleylacetate. 4-Fluoromuconolactone + H2O <=> 2-Maleylacetate + Hydrofluoric acid (R08121, EC 3.1.1.45). Catalysed by carboxymethylenebutenolidase: DelCs14_1288.
